Organism: Saccharomyces cerevisiae S288C
Source: YeastCyc 27.5
This pathway was predicted computationally in this organism.

Steps:
1. H+ + glycine + succinyl-CoA => CO2 + coenzyme A + 5-aminolevulinate (EC 2.3.1.37)
   enzyme: 5-aminolevulinate synthase, encoded by HEM1 (YDR232W)
2. 2 5-aminolevulinate => H+ + 2 H2O + porphobilinogen (EC 4.2.1.24)
   enzyme: delta-aminolevulinate dehydratase, encoded by HEM2 (YGL040C)
3. H2O + 4 porphobilinogen => 4 ammonium + preuroporphyrinogen (EC 2.5.1.61)
   enzyme: porphobilinogen deaminase, encoded by HEM3 (YDL205C); evidence: PMID 1508149
4. preuroporphyrinogen => H2O + uroporphyrinogen-III (EC 4.2.1.75)
   enzyme: uroporphyrinogen III synthase, encoded by HEM4 (YOR278W)
5. uroporphyrinogen-III + 4 H+ => 4 CO2 + coproporphyrinogen III (EC 4.1.1.37)
   enzyme: uroporphyrinogen decarboxylase, encoded by HEM12 (YDR047W)
6. coproporphyrinogen III + oxygen + 2 H+ => protoporphyrinogen IX + 2 CO2 + 2 H2O (EC 1.3.3.3)
   enzyme: aerobic coproporphyrinogen oxidase, encoded by HEM13 (YDR044W)
7. protoporphyrinogen IX + 3 oxygen => protoporphyrin IX + 3 hydrogen peroxide (EC 1.3.3.4)
   enzyme: protoporphyrinogen oxidase, encoded by HEM14 (YER014W)
8. protoporphyrin IX + Fe2+ => ferroheme b + 2 H+ (EC 4.98.1.1)
   enzyme: protoheme ferrolyase, encoded by HEM15 (YOR176W)

Genes (8): HEM1, HEM2, HEM3, HEM4, HEM12, HEM13, HEM14, HEM15

The pathway described above is: superpathway of heme b biosynthesis from glycine

Identifier: PWY-5920
Pathway class: Heme b Biosynthesis
Sub-pathways: heme b biosynthesis I (aerobic); tetrapyrrole biosynthesis II (from glycine)
Linked pathways: ferroheme b -> heme a biosynthesis; glycine -> Glycine Biosynthesis
Evidence: computational
